Naphthalene degradation - Tomitella fengzijianii
KEGG pathway toy00626
Organism: Tomitella fengzijianii (Prokaryotes > Bacteria > Actinomycetota > Tomitella)
Projected from a reference pathway through KEGG orthologs, so not all of it need apply to this organism.
Class: Metabolism > Xenobiotics biodegradation and metabolism

Reactions:
  1-Hydroxymethylnaphthalene => 1-Naphthaldehyde. 1-Hydroxymethylnaphthalene + NAD+ <=> 1-Naphthaldehyde + NADH + H+ (R06917, EC 1.1.1.1). Catalysed by S-(hydroxymethyl)glutathione dehydrogenase / alcohol dehydrogenase: FO059_07865; alcohol dehydrogenase, propanol-preferring: FO059_07045.
  (2-Naphthyl)methanol => 2-Naphthaldehyde. (2-Naphthyl)methanol + NAD+ <=> 2-Naphthaldehyde + NADH + H+ (R06927, EC 1.1.1.1). Catalysed by S-(hydroxymethyl)glutathione dehydrogenase / alcohol dehydrogenase: FO059_07865; alcohol dehydrogenase, propanol-preferring: FO059_07045.
